AMP biosynthesis via de novo pathway in Pseudothauera nasutitermitis

Class: Purine metabolism. Proteins placed by automatic annotation (unreviewed entries).

Sub-pathway: AMP from IMP
Step 1 of 2: adenylosuccinate synthase (EC 6.3.4.4). Genes: purA (E6C76_19325, A0A4S4ARL9)
  IMP + L-aspartate + GTP = N(6)-(1,2-dicarboxyethyl)-AMP + GDP + phosphate + 2 H(+) [RHEA:15753]
Step 2 of 2: adenylosuccinate lyase (EC 4.3.2.2). Genes: purB (E6C76_19700, A0A4S4ART2)
  (2S)-2-[5-amino-1-(5-phospho-beta-D-ribosyl)imidazole-4-carboxamido]succinate = 5-amino-1-(5-phospho-beta-D-ribosyl)imidazole-4-carboxamide + fumarate [RHEA:23920]
  N(6)-(1,2-dicarboxyethyl)-AMP = fumarate + AMP [RHEA:16853]
